# Sphingolipid metabolism - Pristimantibacillus lignocellulolyticus
KEGG pathway plig00600
Organism: Pristimantibacillus lignocellulolyticus (Prokaryotes > Bacteria > Bacilli > Pristimantibacillus)
Genes are placed on KEGG's reference pathway by orthology. The organism may not use every step.
Class: Metabolism > Lipid metabolism

## Reactions
Digalactosylceramide => Galactosylceramide. Digalactosylceramide + H2O <=> Galactosylceramide + D-Galactose (R04019, EC 3.2.1.22). Catalysed by alpha-galactosidase: NAG76_17075; alpha-galactosidase: NAG76_11550, NAG76_14855.
Glucosylceramide => N-Acylsphingosine. Glucosylceramide + H2O <=> D-Glucose + N-Acylsphingosine (R01498, EC 3.2.1.45). Catalysed by glucosylceramidase: NAG76_05060.
Lactosylceramide => Glucosylceramide. Lactosylceramide + H2O <=> Glucosylceramide + D-Galactose (R03355, EC 3.2.1.23). Catalysed by beta-galactosidase: NAG76_03130, NAG76_04955, NAG76_19960.
Gangliotriaosylceramide-II3 sulfate => Lactosylceramide sulfate. Gangliotriaosylceramide-II3 sulfate + H2O <=> Lactosylceramide sulfate + N-Acetyl-D-galactosamine (R12963, EC 3.2.1.52). Catalysed by hexosaminidase: NAG76_03715, NAG76_09120, NAG76_10960.
Globoside => alpha-D-Galactosyl-(1->4)-beta-D-galactosyl-(1->4)-beta-D-glucosyl-(1<->1)-ceramide. alpha-D-Galactosyl-(1->4)-beta-D-galactosyl-(1->4)-beta-D-glucosyl-(1<->1)-ceramide + N-Acetyl-D-galactosamine <=> Globoside + H2O (R04184, EC 3.2.1.52). Catalysed by hexosaminidase: NAG76_03715, NAG76_09120, NAG76_10960.
alpha-D-Galactosyl-(1->4)-beta-D-galactosyl-(1->4)-beta-D-glucosyl-(1<->1)-ceramide => Lactosylceramide. alpha-D-Galactosyl-(1->4)-beta-D-galactosyl-(1->4)-beta-D-glucosyl-(1<->1)-ceramide + H2O <=> D-Galactose + Lactosylceramide (R03618, EC 3.2.1.22). Catalysed by alpha-galactosidase: NAG76_17075; alpha-galactosidase: NAG76_11550, NAG76_14855.
N-Acetyl-D-galactosaminyl-(N-acetylneuraminyl)-D-galactosyl-D-glucosylceramide => GM3. N-Acetyl-D-galactosaminyl-(N-acetylneuraminyl)-D-galactosyl-D-glucosylceramide + H2O <=> GM3 + N-Acetyl-D-galactosamine (R04586, EC 3.2.1.52). Catalysed by hexosaminidase: NAG76_03715, NAG76_09120, NAG76_10960.
GA2 => Lactosylceramide. GA2 + H2O <=> Lactosylceramide + N-Acetyl-D-galactosamine (R03492, EC 3.2.1.52). Catalysed by hexosaminidase: NAG76_03715, NAG76_09120, NAG76_10960.
D-Glucosylsphingosine => Sphingosine. D-Glucosylsphingosine + H2O <=> D-Glucose + Sphingosine (R13178, EC 3.2.1.45). Catalysed by glucosylceramidase: NAG76_05060.
